Organism: Lutzomyia longipalpis. Proteins placed by automatic annotation (unreviewed entries).

Other members. Genes: LLOJ002526 (A0A1B0CDV6)

Pathway: menaquinone biosynthesis (quinol/quinone metabolism) in Lutzomyia longipalpis.
